One subsystem of 1071947.4 (emmamglass/ProbioticsAndWomensHealth), a genome-scale metabolic model of Pasteurella oralis: 13 reactions and 9 genes.
The model file names no subsystems; reactions are grouped by the subsystem or pathway that their identifiers have in BiGG, VMH, KEGG or MetaCyc, so a group may be only a fragment of its pathway.
Identifiers like pmu:PM0245 are KEGG genes, often of other species, which seem to stand in for this genome's matching genes.

1. Cdp-Me Kinase, EC 2.7.1.148
   4--cytidine5-diphospho-2-C-methyl-D-erythritol + ATP <=> 2-phospho-4--cytidine5-diphospho-2-C-methyl-D-erythritol + ADP + H+  (cytosol)
   Genes: pmu:PM0245

2. 1-Deoxy-D-xylulose-5-phosphate isomeroreductase, EC 1.1.1.267
   2-C-methyl-D-erythritol4-phosphate + NADP <=> NADPH + H+ + 1-deoxy-D-xylulose5-phosphate  (cytosol)
   Genes: pdag:4362423_01400

3. (E)-4-hydroxy-3-methylbut-2-en-1-yl-diphosphate:oxidized ferredoxin, EC 1.17.7.1
   2-C-methyl-D-erythritol2-4-cyclodiphosphate + 2 H+ + 2 Reducedferredoxin <=> H2O + 1-Hydroxy-2-methyl-2-butenyl 4-diphosphate + 2 Oxidizedferredoxin  (cytosol)
   Genes: pmu:PM2010

4. (E)-4-hydroxy-3-methylbut-2-en-1-yl diphosphate reductase, EC 1.17.1.2
   1-Hydroxy-2-methyl-2-butenyl 4-diphosphate + NADH + H+ => DMAPP + H2O + NAD  (cytosol)
   Genes: sth:STH1670 or pdag:4362423_01443

5. (2E,6E)-farnesyl diphosphate synthetase, EC 2.5.1.1
   Isopentenyldiphosphate + DMAPP => PPi + H+ + Geranyldiphosphate  (cytosol)
   Genes: pmp:Pmu_05970

6. (2E,6E)-farnesyl diphosphate synthase, EC 2.5.1.10
   Geranyldiphosphate + Isopentenyldiphosphate => Farnesyldiphosphate + PPi + H+  (cytosol)
   Genes: pmp:Pmu_05970

7. (2E,6E)-Farnesyl-Diphosphate:Isopentenyl-Diphosphate Farnesyltranstransferase (Adding 5 Isopentenyl Units), EC 2.5.1.90
   5 Isopentenyldiphosphate + Farnesyldiphosphate => 5 PPi + 5 H+ + Farnesylfarnesylgeraniol  (cytosol)
   Genes: pmu:PM0346

8. (E)-4-hydroxy-3-methylbut-2-en-1-yl diphosphate reductase, EC 1.17.1.2
   NADPH + H+ + 1-Hydroxy-2-methyl-2-butenyl 4-diphosphate => Isopentenyldiphosphate + H2O + NADP  (cytosol)
   Genes: sth:STH1670 or pdag:4362423_01443

9. Di-Trans,Poly-Cis-Decaprenyl-Diphosphate:Isopentenyl-Diphosphate, EC 2.5.1.31
   trans,trans,cis-Geranylgeranyl diphosphate + 7 Isopentenyldiphosphate => Bactoprenyl diphosphate + 7 PPi + 7 H+  (cytosol)
   Genes: pmu:PM1989

10. Isopentenyl Phosphate Kinase, EC 2.7.4.-, 2.7.4.26
   ATP + H+ + Isopentenyl phosphate <=> ADP + Isopentenyldiphosphate  (cytosol)

11. 2-C-methyl-D-erythritol 2,4-cyclodiphosphate synthase, EC 4.6.1.12
   CMP + 2-C-methyl-D-erythritol2-4-cyclodiphosphate => 2-phospho-4--cytidine5-diphospho-2-C-methyl-D-erythritol  (cytosol)
   Genes: pmp:Pmu_18770

12. ATP:(R)-mevalonate 5-phosphotransferase, EC 2.7.1.36
   Mevalonic acid + ATP <=> 5-phosphomevalonate + ADP + H+  (cytosol)

13. (R)-Mevalonate:NADP+ oxidoreductase (CoA acylating), EC 1.1.1.34
   2 NADP + CoA + Mevalonic acid <=> HMG-CoA + 2 NADPH + 2 H+  (cytosol)

Genes: sth:STH1670, pdag:4362423_01443, pmu:PM0245, pmp:Pmu_05970, pdag:4362423_01400, pmu:PM2010, pmp:Pmu_18770, pmu:PM1989, pmu:PM0346

Subsystem: Terpenoid backbone biosynthesis